Ligases: forming phosphoric ester bonds (EC 6.5) in the metabolic network rhea_ECOLI of Escherichia coli (strain K12)

- RNA 3'-terminal-phosphate cyclase (ATP): a 3'-end 3'-phospho-ribonucleotide-RNA + ATP <=> a 3'-end 2',3'-cyclophospho-ribonucleotide-RNA + diphosphate + AMP [generic compartment 1]. Genes: rtcA. EC 6.5.1.4
- 3'-phosphate/5'-hydroxy nucleic acid ligase: a 3'-end 3'-phospho-ribonucleotide-RNA + a 5'-end dephospho-ribonucleoside-RNA + GTP <=> GMP + diphosphate + a ribonucleotidyl-ribonucleotide-RNA [generic compartment 1]. Genes: rtcB. EC 6.5.1.8
- 3'-phosphate/5'-hydroxy nucleic acid ligase: a 3'-end 2',3'-cyclophospho-ribonucleotide-RNA + a 5'-end dephospho-ribonucleoside-RNA + GTP + H2O <=> GMP + diphosphate + a ribonucleotidyl-ribonucleotide-RNA [generic compartment 1]. Genes: rtcB. EC 6.5.1.8
